UDP-N-acetyl-alpha-D-glucosamine biosynthesis in Enterococcus cecorum DSM 20682 = ATCC 43198

Class: Nucleotide-sugar biosynthesis. Proteins placed by automatic annotation (unreviewed entries).

Sub-pathway: UDP-N-acetyl-alpha-D-glucosamine from N-acetyl-alpha-D-glucosamine 1-phosphate
Step 1 of 1: UDP-N-acetylglucosamine diphosphorylase (EC 2.7.7.23); glucosamine-1-phosphate N-acetyltransferase (EC 2.3.1.157). Genes: glmU (OMO_01574, S1RLB3)
  N-acetyl-alpha-D-glucosamine 1-phosphate + UTP + H(+) = UDP-N-acetyl-alpha-D-glucosamine + diphosphate [RHEA:13509]
  alpha-D-glucosamine 1-phosphate + acetyl-CoA = N-acetyl-alpha-D-glucosamine 1-phosphate + CoA + H(+) [RHEA:13725]
